Organism: Viridothelium virens. Proteins placed by automatic annotation (unreviewed entries).

Sub-pathway: 3,4-dihydroxybenzoate from 3-dehydroquinate
Step 1 of 2: 3-dehydroquinate dehydratase (EC 4.2.1.10). Genes: qutE (EV356DRAFT_522288, A0A6A6HGE4)
  3-dehydroquinate = 3-dehydroshikimate + H2O [RHEA:21096]

Pathway: 3,4-dihydroxybenzoate biosynthesis (aromatic compound metabolism) in Viridothelium virens.
